Organism: Gluconobacter oxydans DSM 3504, genome GCF_000583855.1 (Alphaproteobacteria); 1 of 6 orthologous groups of one pathway present.

- SuhB, Archaeal fructose-1,6-bisphosphatase (COG0483; EC 3.1.3.11): GLS_RS00320 (WP_041110467.1, 262 aa), GLS_RS01300 (WP_011251823.1, 275 aa), GLS_RS10920 (WP_041112238.1, 262 aa)
Not found in this genome: PpsA (COG0574), PckA (COG1866), PckG (COG1274), Fbp (COG0158), FbpC (COG3855)

Pathway or system: Gluconeogenesis.
